Organism: Callosobruchus maculatus. Proteins placed by automatic annotation (unreviewed entries).

Sub-pathway: alpha-D-mannose 1-phosphate from D-fructose 6-phosphate
Step 1 of 2: mannose-6-phosphate isomerase (EC 5.3.1.8). Genes: CALMAC_LOCUS9233 (A0A653CI60)
  D-mannose 6-phosphate = D-fructose 6-phosphate [RHEA:12356]

Not placed at a step:
Other members. Genes: CALMAC_LOCUS9590 (A0A653CJE0)

Pathway: GDP-alpha-D-mannose biosynthesis (nucleotide-sugar biosynthesis) in Callosobruchus maculatus.
